One subsystem of EMBL GEMs Cupriavidus necator N 1, a genome-scale metabolic model of Cupriavidus necator N 1: 41 reactions and 49 genes.
The model file names no subsystems; reactions are grouped by the subsystem or pathway that their identifiers have in BiGG, VMH, KEGG or MetaCyc, so a group may be only a fragment of its pathway.

1. Acetylornithine deacetylase, EC 3.5.1.16
   N2-Acetyl-L-ornithine + H2O -> Acetate + Ornithine  (cytosol)
   Genes: WP_013956465.1 or WP_013958336.1 or WP_013959110.1

2. Ornithine carbamoyltransferase, EC 2.1.3.3
   Carbamoyl phosphate + Ornithine <-> L-Citrulline + H+ + Phosphate  (cytosol)
   Genes: WP_013957893.1

3. Argininosuccinate synthase, EC 6.3.4.5
   L-Aspartate + ATP + L-Citrulline -> AMP + N(omega)-(L-Arginino)succinate + H+ + Diphosphate  (cytosol)
   Genes: WP_013954052.1

4. Argininosuccinate lyase, EC 4.3.2.1
   N(omega)-(L-Arginino)succinate <-> L-Arginine + Fumarate  (cytosol)
   Genes: WP_013954052.1 or WP_013956643.1 or WP_013957762.1

5. Arginine decarboxylase, EC 4.1.1.19
   L-Arginine + H+ -> Agmatine + CO2  (cytosol)
   Genes: WP_013957766.1

6. L Arginine pyruvate transaminase, EC 2.6.1.84
   L-Arginine + Pyruvate <-> L-Alanine + 2-Oxoarginine  (cytosol)
   Genes: WP_013953488.1

7. Oxoarginine decarboxylase, EC 4.1.1.75
   H+ + 2-Oxoarginine -> CO2 + 4-Guanidinobutanal  (cytosol)
   Genes: WP_013952367.1

8. 4 Guanidinobutanoate, EC 1.2.1.54
   H2O + Nicotinamide adenine dinucleotide + 4-Guanidinobutanal -> 2 H+ + Nicotinamide adenine dinucleotide - reduced + 4 Guanidinobutanoate  (cytosol)
   Genes: WP_013958627.1

9. 4-Guanidinobutanoate amidinohydrolase, EC 3.5.3.7
   H2O + 4 Guanidinobutanoate -> 4-Aminobutanoate + Urea  (cytosol)

10. 4-aminobutyrate transaminase, EC 2.6.1.19
   4-Aminobutanoate + 2-Oxoglutarate -> L-Glutamate + Succinic semialdehyde  (cytosol)
   Genes: WP_013956713.1 or WP_013957861.1 or WP_013958635.1 or WP_041228592.1

11. N-acetylglutamate synthase, EC 2.3.1.1
   Acetyl-CoA + L-Glutamate -> N-Acetyl-L-glutamate + Coenzyme A + H+  (cytosol)
   Genes: WP_013957203.1 or WP_013958066.1

12. Acetylglutamate kinase, EC 2.7.2.8
   N-Acetyl-L-glutamate + ATP -> N-Acetyl-L-glutamyl 5-phosphate + ADP  (cytosol)
   Genes: WP_010813296.1

13. N-acetyl-g-glutamyl-phosphate reductase, EC 1.2.1.38
   N-Acetyl-L-glutamate 5-semialdehyde + Nicotinamide adenine dinucleotide phosphate + Phosphate <-> N-Acetyl-L-glutamyl 5-phosphate + H+ + Nicotinamide adenine dinucleotide phosphate - reduced  (cytosol)
   Genes: WP_013952058.1

14. Acetylornithine transaminase, EC 2.6.1.11
   N2-Acetyl-L-ornithine + 2-Oxoglutarate <-> N-Acetyl-L-glutamate 5-semialdehyde + L-Glutamate  (cytosol)
   Genes: WP_013957861.1

15. N-acetylornithine deacetylase
   N-Acetyl-L-glutamate 5-semialdehyde + H2O -> Acetate + L-Glutamate 5-semialdehyde  (cytosol)
   Genes: WP_013956465.1 or WP_013958336.1 or WP_013959110.1

16. L-glutamate 5-semialdehyde dehydratase (spontaneous)
   L-Glutamate 5-semialdehyde -> 1-Pyrroline-5-carboxylate + H+ + H2O  (cytosol)
   Genes: none (spontaneous)

17. 1-pyrroline-5-carboxylate dehydrogenase, EC 1.5.1.12
   1-Pyrroline-5-carboxylate + 2 H2O + Nicotinamide adenine dinucleotide -> L-Glutamate + H+ + Nicotinamide adenine dinucleotide - reduced  (cytosol)
   Genes: WP_013958378.1

18. Glutamate 5-kinase, EC 2.7.2.11
   ATP + L-Glutamate -> ADP + L-Glutamate 5-phosphate  (cytosol)
   Genes: WP_013958054.1

19. Glutamate-5-semialdehyde dehydrogenase, EC 1.2.1.41
   L-Glutamate 5-phosphate + H+ + Nicotinamide adenine dinucleotide phosphate - reduced -> L-Glutamate 5-semialdehyde + Nicotinamide adenine dinucleotide phosphate + Phosphate  (cytosol)
   Genes: WP_013957964.1

20. 2-keto-4-methylthiobutyrate transamination, EC 2.6.1.5, 2.6.1.57
   L-Glutamate + 2-keto-4-methylthiobutyrate -> 2-Oxoglutarate + L-Methionine  (cytosol)
   Genes: WP_013952715.1 or WP_013956109.1 or WP_013956997.1

21. Ornithine transaminase, EC 2.6.1.13
   2-Oxoglutarate + Ornithine -> L-Glutamate + L-Glutamate 5-semialdehyde  (cytosol)
   Genes: WP_013957861.1

22. Putrescine Transaminase, EC 2.6.1.82
   2-Oxoglutarate + Putrescine -> 4-Aminobutanal + L-Glutamate  (cytosol)

23. Aminobutyraldehyde dehydrogenase, EC 1.2.1.3
   4-Aminobutanal + H2O + Nicotinamide adenine dinucleotide -> 4-Aminobutanoate + 2 H+ + Nicotinamide adenine dinucleotide - reduced  (cytosol)
   Genes: WP_013951910.1 or WP_013959069.1 or WP_013959365.1

24. Succinylornithine transaminase, EC 2.6.1.81
   2-Oxoglutarate + N2-Succinyl-L-ornithine -> L-Glutamate + N2-Succinyl-L-glutamate 5-semialdehyde  (cytosol)
   Genes: WP_013957861.1 or WP_013958606.1

25. Succinylglutamic semialdehyde dehydrogenase, EC 1.2.1.71
   H2O + Nicotinamide adenine dinucleotide + N2-Succinyl-L-glutamate 5-semialdehyde -> 2 H+ + Nicotinamide adenine dinucleotide - reduced + N2-Succinyl-L-glutamate  (cytosol)
   Genes: WP_013952046.1

26. Succinylglutamate desuccinylase, EC 3.5.1.96
   H2O + N2-Succinyl-L-glutamate -> L-Glutamate + Succinate  (cytosol)

27. Pyrroline-5-carboxylate reductase, EC 1.5.1.2
   1-Pyrroline-5-carboxylate + 2 H+ + Nicotinamide adenine dinucleotide phosphate - reduced -> Nicotinamide adenine dinucleotide phosphate + L-Proline  (cytosol)
   Genes: WP_013957934.1

28. Proline dehydrogenase, EC 1.5.99.8
   Flavin adenine dinucleotide oxidized + L-Proline -> 1-Pyrroline-5-carboxylate + Flavin adenine dinucleotide reduced + H+  (cytosol)
   Genes: WP_013958378.1

29. Succinate-semialdehyde dehydrogenase (NAD), EC 1.2.1.24
   H2O + Nicotinamide adenine dinucleotide + Succinic semialdehyde -> 2 H+ + Nicotinamide adenine dinucleotide - reduced + Succinate  (cytosol)
   Genes: WP_013953189.1 or WP_013957837.1 or WP_013959318.1

30. Succinate-semialdehyde dehydrogenase (NADP), EC 1.2.1.79
   H2O + Nicotinamide adenine dinucleotide phosphate + Succinic semialdehyde -> 2 H+ + Nicotinamide adenine dinucleotide phosphate - reduced + Succinate  (cytosol)
   Genes: WP_011617618.1 or WP_013951835.1 or WP_013953189.1 or WP_013956867.1 or WP_013958558.1 or WP_013959318.1

31. Arginine succinyltransferase, EC 2.3.1.109
   L-Arginine + Succinyl-CoA -> Coenzyme A + H+ + N2-Succinyl-L-arginine  (cytosol)
   Genes: WP_013958607.1 or (WP_013958607.1 and WP_013958608.1)

32. Succinylarginine dihydrolase, EC 3.5.3.23
   2 H+ + 2 H2O + N2-Succinyl-L-arginine -> CO2 + 2 Ammonium + N2-Succinyl-L-ornithine  (cytosol)
   Genes: WP_013957861.1 or WP_013958606.1

33. Ornithine cyclodeaminase, EC 4.3.1.12
   Ornithine -> Ammonium + L-Proline  (cytosol)
   Genes: WP_013953138.1 or WP_013955732.1 or WP_013956408.1 or WP_013959697.1

34. Adenosylmethionine decarboxylase, EC 4.1.1.50
   S-Adenosyl-L-methionine + H+ -> S-Adenosylmethioninamine + CO2  (cytosol)

35. Spermidine synthase, EC 2.5.1.16
   S-Adenosylmethioninamine + Putrescine -> 5-Methylthioadenosine + H+ + Spermidine  (cytosol)
   Genes: WP_013957438.1

36. 5  methylthioadenosine phosphorylase, EC 2.4.2.28
   5-Methylthioadenosine + Phosphate -> Adenine + 5-Methylthio-5-deoxy-D-ribose 1-phosphate  (cytosol)

37. 5-methylthioribose-1-phosphate isomerase, EC 5.3.1.23
   5-Methylthio-5-deoxy-D-ribose 1-phosphate <-> 5-Methylthio-5-deoxy-D-ribulose 1-phosphate  (cytosol)

38. 5-Methylthio-5-deoxy-D-ribulose 1-phosphate dehydratase, EC 4.2.1.109
   5-Methylthio-5-deoxy-D-ribulose 1-phosphate -> H2O + 2,3-diketo-5-methylthio-1-phosphopentane  (cytosol)

39. 2,3-diketo-5-methylthio-1-phosphopentane degradation reaction
   3 H2O + 2 Nicotinamide adenine dinucleotide + 2,3-diketo-5-methylthio-1-phosphopentane -> Formate + 4 H+ + 2 Nicotinamide adenine dinucleotide - reduced + Phosphate + 2-keto-4-methylthiobutyrate  (cytosol)

40. Aminopeptidase (pro-gly)
   H2O + L-Prolinylglycine -> Glycine + L-Proline  (cytosol)
   Genes: WP_013955969.1 or WP_013957823.1

41. Carbamoyl-phosphate synthase (glutamine-hydrolysing), EC 6.3.5.5
   2 ATP + L-Glutamine + H2O + Bicarbonate -> 2 ADP + Carbamoyl phosphate + L-Glutamate + 2 H+ + Phosphate  (cytosol)
   Genes: WP_013957291.1 or WP_013957293.1 or (WP_013957291.1 and WP_013957293.1)

Genes: WP_013956713.1, WP_013957861.1, WP_013958635.1, WP_041228592.1, WP_013951910.1, WP_013959069.1, WP_013959365.1, WP_010813296.1, WP_013957203.1, WP_013958066.1, WP_013956465.1, WP_013958336.1, WP_013959110.1, WP_013952058.1, WP_013955969.1, WP_013957823.1, WP_013957766.1, WP_013954052.1, WP_013956643.1, WP_013957762.1, WP_013953488.1, WP_013958607.1, WP_013958608.1, WP_013957291.1, WP_013957293.1, WP_013957964.1, WP_013958627.1, WP_013958054.1, WP_013952367.1, WP_013957893.1, WP_013953138.1, WP_013955732.1, WP_013956408.1, WP_013959697.1, WP_013958378.1, WP_013957934.1, WP_013958606.1, WP_013952046.1, WP_013957438.1, WP_013953189.1, WP_013957837.1, WP_013959318.1, WP_011617618.1, WP_013951835.1, WP_013956867.1, WP_013958558.1, WP_013952715.1, WP_013956109.1, WP_013956997.1

Subsystem: Arginine and proline metabolism